Pathway: Tryptophan metabolism - Wenzhouxiangella marina
KEGG pathway wma00380
Organism: Wenzhouxiangella marina (Prokaryotes > Bacteria > other Gammaproteobacteria > Wenzhouxiangella)
Projected from a reference pathway through KEGG orthologs, so not all of it need apply to this organism.
Only part of this genome's gene assignments is listed here.
Class: Metabolism > Amino acid metabolism

Tryptophan metabolism, tryptophan => kynurenine => 2-aminomuconate (module M00038, partly present)
(1) L-Tryptophan => L-Formylkynurenine. L-Tryptophan + Oxygen <=> L-Formylkynurenine (R00678, EC 1.13.11.11). Catalysed by tryptophan 2,3-dioxygenase: WM2015_1802.
(2) L-Formylkynurenine => L-Kynurenine. Reaction R01959.
(3) L-Kynurenine => 3-Hydroxy-L-kynurenine. L-Kynurenine + Oxygen + NADPH + H+ <=> 3-Hydroxy-L-kynurenine + NADP+ + H2O (R01960, EC 1.14.13.9). Catalysed by kynurenine 3-monooxygenase: WM2015_2131.
(4) 3-Hydroxy-L-kynurenine => 3-Hydroxyanthranilate. 3-Hydroxy-L-kynurenine + H2O <=> 3-Hydroxyanthranilate + L-Alanine (R02668, EC 3.7.1.3). Catalysed by kynureninase: WM2015_2130.
(5) 3-Hydroxyanthranilate => 2-Amino-3-carboxymuconate semialdehyde. 3-Hydroxyanthranilate + Oxygen <=> 2-Amino-3-carboxymuconate semialdehyde (R02665, EC 1.13.11.6). Catalysed by 3-hydroxyanthranilate 3,4-dioxygenase: WM2015_1461.
(6) 2-Amino-3-carboxymuconate semialdehyde => 2-Aminomuconate semialdehyde. 2-Amino-3-carboxymuconate semialdehyde <=> 2-Aminomuconate semialdehyde + CO2 (R04323, EC 4.1.1.45). Catalysed by aminocarboxymuconate-semialdehyde decarboxylase: WM2015_2128.
(7) 2-Aminomuconate semialdehyde => 2-Aminomuconate. 2-Aminomuconate semialdehyde + NAD+ + H2O <=> 2-Aminomuconate + H+ + NADH (R03889, EC 1.2.1.32). Catalysed by aminomuconate-semialdehyde/2-hydroxymuconate-6-semialdehyde dehydrogenase: WM2015_1463.

Further reactions
5-Hydroxy-L-tryptophan => Serotonin. 5-Hydroxy-L-tryptophan <=> Serotonin + CO2 (R02701, EC 4.1.1.28). Catalysed by aromatic-L-amino-acid/L-tryptophan decarboxylase: WM2015_41.
L-Tryptophan => Tryptamine. L-Tryptophan <=> Tryptamine + CO2 (R00685, EC 4.1.1.105, 4.1.1.28). Catalysed by aromatic-L-amino-acid/L-tryptophan decarboxylase: WM2015_41.
3-Hydroxyanthranilate => Cinnavalininate. 2 3-Hydroxyanthranilate + 4 Oxygen <=> Cinnavalininate + 2 Superoxide + 2 Hydrogen peroxide + 2 H+ (R02670, EC 1.11.1.21). Catalysed by catalase-peroxidase: WM2015_1213, WM2015_859.
Indole-3-acetaldehyde => Indole-3-acetate. Indole-3-acetaldehyde + NAD+ + H2O <=> Indole-3-acetate + NADH + H+ (R02678, EC 1.2.1.3). Catalysed by aldehyde dehydrogenase (NAD+): WM2015_1981.
3-Indoleacetonitrile => Indole-3-acetate. 3-Indoleacetonitrile + 2 H2O <=> Indole-3-acetate + Ammonia (R03093, EC 3.5.5.1). Catalysed by nitrilase: WM2015_449.
L-Formylkynurenine => Formylanthranilate. L-Formylkynurenine + H2O <=> Formylanthranilate + L-Alanine (R03936, EC 3.7.1.3). Catalysed by kynureninase: WM2015_2130.
L-Kynurenine => Anthranilate. L-Kynurenine + H2O <=> Anthranilate + L-Alanine (R00987, EC 3.7.1.3). Catalysed by kynureninase: WM2015_2130.
2-Oxoadipate => Glutaryl-CoA. 2-Oxoadipate + CoA + NAD+ <=> Glutaryl-CoA + CO2 + NADH + H+ (R01933, EC 1.2.1.-). Catalysed by dihydrolipoyl dehydrogenase: WM2015_1529, WM2015_2613, WM2015_48; 2-oxoglutarate dehydrogenase E2 component (dihydrolipoamide succinyltransferase): WM2015_1530.
Glutaryl-CoA => Crotonoyl-CoA. Glutaryl-CoA + Electron-transferring flavoprotein <=> Crotonoyl-CoA + Reduced electron-transferring flavoprotein + CO2 (R02488, EC 1.3.8.6). Catalysed by glutaryl-CoA dehydrogenase: WM2015_1338.
Crotonoyl-CoA => (S)-3-Hydroxybutanoyl-CoA. (S)-3-Hydroxybutanoyl-CoA <=> Crotonoyl-CoA + H2O (R03026, EC 4.2.1.17). Catalysed by 3-hydroxyacyl-CoA dehydrogenase / enoyl-CoA hydratase / 3-hydroxybutyryl-CoA epimerase: WM2015_1564.
(S)-3-Hydroxybutanoyl-CoA => Acetoacetyl-CoA. (S)-3-Hydroxybutanoyl-CoA + NAD+ <=> Acetoacetyl-CoA + NADH + H+ (R01975, EC 1.1.1.35). Catalysed by 3-hydroxyacyl-CoA dehydrogenase / enoyl-CoA hydratase / 3-hydroxybutyryl-CoA epimerase: WM2015_1564.
Acetoacetyl-CoA => Acetyl-CoA. 2 Acetyl-CoA <=> CoA + Acetoacetyl-CoA (R00238, EC 2.3.1.9). Catalysed by acetyl-CoA C-acetyltransferase: WM2015_1563, WM2015_2204.
2-Aminomuconate => gamma-Oxalocrotonate. 2-Aminomuconate + H2O <=> gamma-Oxalocrotonate + Ammonia (R03887, EC 3.5.99.5). Catalysed by 2-aminomuconate deaminase: WM2015_1462.
5-Hydroxykynurenine => 5-Hydroxykynurenamine. 5-Hydroxykynurenamine + CO2 <=> 5-Hydroxykynurenine (R04909, EC 4.1.1.28). Catalysed by aromatic-L-amino-acid/L-tryptophan decarboxylase: WM2015_41.
5-Hydroxyindoleacetaldehyde => 5-Hydroxyindoleacetate. 5-Hydroxyindoleacetaldehyde + NAD+ + H2O <=> 5-Hydroxyindoleacetate + H+ + NADH (R04903, EC 1.2.1.3). Catalysed by aldehyde dehydrogenase (NAD+): WM2015_1981.
